Phosphatidylglycerol biosynthesis in Paracoccus tibetensis

Class: Phospholipid metabolism. Proteins placed by automatic annotation (unreviewed entries).

Sub-pathway: phosphatidylglycerol from CDP-diacylglycerol
Step 2 of 2: phosphatidylglycerophosphatase (EC 3.1.3.27). Genes: SAMN05660710_02045 (A0A1G5H9A8)
  a 1,2-diacyl-sn-glycero-3-phospho-(1'-sn-glycero-3'-phosphate) + H2O = a 1,2-diacyl-sn-glycero-3-phospho-(1'-sn-glycerol) + phosphate [RHEA:33751]
